Pathway: Prion disease - Puma concolor (puma)
KEGG pathway pcoo05020
Organism: Puma concolor (puma) (Eukaryotes > Animals > Mammals > Carnivora)
Projected from a reference pathway through KEGG orthologs, so not all of it need apply to this organism.
Class: Human Diseases > Neurodegenerative disease

Prion diseases, also termed transmissible spongiform encephalopathies (TSEs), are a group of fatal neurodegenerative diseases that affect humans and a number of other animal species. The etiology of these diseases is thought to be associated with the conversion of a normal protein, PrPC, into an infectious, pathogenic form, PrPSc. The conversion is induced by prion infections (for example, variant Creutzfeldt-Jakob disease (vCJD), iatrogenic CJD, Kuru), mutations (familial CJD, Gerstmann-Straussler-Scheinker syndrome, fatal familial insomnia (FFI)) or unknown factors (sporadic CJD (sCJD)), and is thought to occur after PrPC has reached the plasma membrane or is re-internalized for degradation. The PrPSc form shows greater protease resistance than PrPC and accumulates in affected individuals, often in the form of extracellular plaques. Pathways that may lead to neuronal death comprise oxidative stress, regulated activation of complement, ubiquitin-proteasome and endosomal-lysosomal systems, synaptic alterations and dendritic atrophy, corticosteroid response, and endoplasmic reticulum stress. In addition, the conformational transition could lead to the lost of a beneficial activity of the natively folded protein, PrPC.

Interactions and regulation (reference wiring, genes placed by orthology):
- Key: -> activation, -| inhibition, => induced expression, =| repressed expression, --- binding, -+- dissociation, ..> indirect effect, -/- lost interaction, ... state change.
- PRNP ... PRNP
- PRNP --- NCAM2/NCAM1; LAMC1
- PRNP -> STIP1; FYN
- PRNP -> SOD1 (indirect effect)
- STIP1 -> 3',5'-Cyclic AMP
- 3',5'-Cyclic AMP -> PRKACA/PRKACB
- PRNP --- HSPA5
- Calcium cation -> PPP3CB group (PPP3CB, PPP3CA, PPP3CC, PPP3R2, PPP3R1)
- PPP3CB group -> BAD (dephosphorylation)
- PRNP -| HSPA5
- PRNP -> RYR1/RYR2/RYR3; ITPR1/ITPR2/ITPR3 (indirect effect)
- HSPA5 -| EIF2AK3
- EIF2AK3 -> EIF2S1
- EIF2S1 -> ATF4
- ATF4 => DDIT3
- 112865165 [CASP12] -> CASP3
- PRNP -| CACNA1B group (CACNA1B, CACNA1C, CACNA1D, CACNA1F, CACNA1S)
- PRNP -| the complex of PSMA6 group (PSMA6, PSMA2, PSMA4, PSMA8, PSMA5, PSMA3, PSMB6, PSMB7, PSMB3, PSMB2, PSMB5, PSMB1, PSMB4) + PSMC2 group (PSMC2, PSMC1, PSMC4, PSMC6, PSMC3, PSMC5, PSMD2, PSMD1, PSMD3, PSMD9, PSMD12, PSMD11, PSMD6, PSMD7, PSMD13, PSMD4, PSMD14, PSMD8, SEM1)
- APAF1 -> CASP9
- CASP9 -> CASP3
- CYCS/112866368 [CYC]/112870556 [CYC] -> CASP9
- PRNP ... PRNP
- PRNP ... PRNP
- PRNP -> CAV1/CAV2/CAV3
- CAV1/CAV2/CAV3 -> FYN
- FYN -> PIK3CD group (PIK3CD, PIK3CB, PIK3CA, PIK3R1, PIK3R3)
- PIK3CD group -> PRKCD
- PRKCD -> the complex of CYBB + CYBA + NCF1 + NCF2 + RAC1/RAC2 + NCF4
- the complex of CYBB + CYBA + NCF1 + NCF2 + RAC1/RAC2 + NCF4 -> MAPK3/MAPK1
- the complex of CYBB + CYBA + NCF1 + NCF2 + RAC1/RAC2 + NCF4 -> Hydrogen peroxide/Superoxide
- MAPK3/MAPK1 -> CREB1 group (CREB1, ATF2, ATF4, CREB3L4, CREB3L3, CREB3L1, CREB3L2, CREB3, CREB5, ATF6B)
- CREB1 group => EGR1
- EGR1 => CCL5
- PRNP -> GSK3B; CSNK2A2/CSNK2A1/CSNK2B
- CSNK2A2/CSNK2A1/CSNK2B -| KIF5C group (KIF5C, KIF5A, KIF5B, KLC3, KLC2, KLC1, KLC4) (phosphorylation)
- GSK3B -| KIF5C group (phosphorylation)

Genes:
- SDHA (112860213): succinate dehydrogenase [ubiquinone] flavoprotein subunit, mitochondrial isoform X1 [K00234; EC 1.3.5.1]
- SDHB (112871838): succinate dehydrogenase [ubiquinone] iron-sulfur subunit, mitochondrial [K00235; EC 1.3.5.1]
- SDHC (112851739): succinate dehydrogenase cytochrome b560 subunit, mitochondrial isoform X1 [K00236]
- 112860597: succinate dehydrogenase (ubiquinone) membrane anchor subunit [K00237]
- SDHD (112865224): succinate dehydrogenase [ubiquinone] cytochrome b small subunit, mitochondrial isoform X1 [K00237]
- UQCRFS1 (112850981): ubiquinol-cytochrome c reductase iron-sulfur subunit [K00411; EC 7.1.1.8]
- CYTB (11473376): cytochrome b [K00412]
- CYC1 (112859467): ubiquinol-cytochrome c reductase cytochrome c1 subunit [K00413]
- UQCRC1 (112852534): cytochrome b-c1 complex subunit 1, mitochondrial isoform X1 [K00414]
- UQCRC2 (112853229): cytochrome b-c1 complex subunit 2, mitochondrial [K00415]
- UQCRH (112869979): ubiquinol-cytochrome c reductase subunit 6 [K00416]
- UQCRB (112859521): ubiquinol-cytochrome c reductase subunit 7 [K00417]
- UQCRQ (112861315): ubiquinol-cytochrome c reductase subunit 8 [K00418]
- UQCR10 (112870212): ubiquinol-cytochrome c reductase subunit 9 [K00419]
- PIK3CD (112848856): phosphatidylinositol 4,5-bisphosphate 3-kinase catalytic subunit delta isoform [K00922; EC 2.7.1.153]
- PIK3CB (112849397): phosphatidylinositol 4,5-bisphosphate 3-kinase catalytic subunit beta isoform [K00922; EC 2.7.1.153]
- PIK3CA (112849524): phosphatidylinositol 4,5-bisphosphate 3-kinase catalytic subunit alpha isoform [K00922; EC 2.7.1.153]
- APAF1 (112863492): apoptotic protease-activating factor 1 [K02084]
- ATP8 (11473382): ATP synthase F0 subunit 8 [K02125]
- ATP6 (11473383): ATP synthase F0 subunit 6 [K02126]
- ATP5PB (112869166): ATP synthase F(0) complex subunit B1, mitochondrial [K02127]
- ATP5MC1 (112854094): ATP synthase F(0) complex subunit C1, mitochondrial [K02128]
- ATP5MC2 (112867188): ATP synthase F(0) complex subunit C2, mitochondrial [K02128]
- ATP5MC3 (112871780): ATP synthase F(0) complex subunit C3, mitochondrial [K02128]
- ATP5PF (112849583): ATP synthase-coupling factor 6, mitochondrial isoform X1 [K02131]
- ATP5F1A (112868376): ATP synthase subunit alpha, mitochondrial isoform X1 [K02132]
- ATP5F1B (112863809): ATP synthase subunit beta, mitochondrial [K02133; EC 7.1.2.2]
- ATP5F1D (112852776): ATP synthase subunit delta, mitochondrial [K02134]
- ATP5F1E (112851812): LOW QUALITY PROTEIN: ATP synthase subunit epsilon, mitochondrial [K02135]
- ATP5F1C (112867261): ATP synthase subunit gamma, mitochondrial isoform X1 [K02136]
- ATP5PO (112849519): ATP synthase subunit O, mitochondrial [K02137]
- ATP5PD (112864643): ATP synthase subunit d, mitochondrial [K02138]
- BAD (112852108): bcl2-associated agonist of cell death [K02158]
- CASP3 (112870035): caspase-3 isoform X1 [K02187; EC 3.4.22.56]
- COX1 (11473380): cytochrome c oxidase subunit I [K02256; EC 7.1.1.9]
- COX2 (11473381): cytochrome c oxidase subunit II [K02261]
- COX3 (11473384): cytochrome c oxidase subunit III [K02262]
- COX4I1 (112857357): cytochrome c oxidase subunit 4 [K02263]
- COX4I2 (112869546): cytochrome c oxidase subunit 4 [K02263]
- COX5A (112855929): cytochrome c oxidase subunit 5a [K02264]
- COX5B (112868931): cytochrome c oxidase subunit 5b [K02265]
- COX6A2 (112857263): cytochrome c oxidase subunit 6a [K02266]
- COX6A1 (112870298): cytochrome c oxidase subunit 6a [K02266]
- COX6B1 (112851056): cytochrome c oxidase subunit 6b [K02267]
- 112853181: cytochrome c oxidase subunit 6b [K02267]
- 112871161: cytochrome c oxidase subunit 6b [K02267]
- COX6C (112859438): cytochrome c oxidase subunit 6c [K02268]
- COX7A2 (112862079): cytochrome c oxidase subunit 7a [K02270]
- COX7A2L (112864047): cytochrome c oxidase subunit 7a [K02270]
- COX7B2 (112858534): cytochrome c oxidase subunit 7b [K02271]
- 112870951: cytochrome c oxidase subunit 7b [K02271]
- 112868518: cytochrome c oxidase subunit 7c [K02272]
- 112869381: cytochrome c oxidase subunit 7c [K02272]
- COX8A (112852040): cytochrome c oxidase subunit 8 [K02273]
- PIK3R1 (112861619): phosphatidylinositol 3-kinase regulatory subunit alpha isoform X1 [K02649]
- PIK3R3 (112868847): phosphoinositide-3-kinase regulatory subunit alpha/beta/delta [K02649]
- PSMA2 (112866596): proteasome subunit alpha type-2 [K02726; EC 3.4.25.1]
- PSMA3 (112855103): proteasome subunit alpha type-3 [K02727; EC 3.4.25.1]
- PSMA4 (112854962): proteasome subunit alpha type-4 [K02728; EC 3.4.25.1]
- PSMA5 (112871938): proteasome subunit alpha type-5 [K02729; EC 3.4.25.1]
- PSMA6 (112856001): proteasome subunit alpha type-6 isoform X1 [K02730; EC 3.4.25.1]
- PSMA8 (112868273): proteasome subunit alpha-type 8 isoform X1 [K02731; EC 3.4.25.1]
- PSMB1 (112849269): proteasome subunit beta type-1 [K02732; EC 3.4.25.1]
- PSMB2 (112871747): proteasome subunit beta type-2 isoform X1 [K02734; EC 3.4.25.1]
- PSMB3 (112854106): proteasome subunit beta type-3 [K02735; EC 3.4.25.1]
- PSMB4 (112870973): proteasome subunit beta type-4 [K02736; EC 3.4.25.1]
- PSMB5 (112855220): proteasome subunit beta type-5 [K02737; EC 3.4.25.1]
- PSMB6 (112857090): proteasome subunit beta type-6 isoform X1 [K02738; EC 3.4.25.1]
- PSMB7 (112858694): proteasome subunit beta type-7 [K02739; EC 3.4.25.1]
- PSMD2 (112850215): 26S proteasome non-ATPase regulatory subunit 2 isoform X1 [K03028]
- PSMD4 (112871860): 26S proteasome non-ATPase regulatory subunit 4 [K03029]
- PSMD14 (112870755): 26S proteasome non-ATPase regulatory subunit 14 [K03030]
- PSMD8 (112851286): 26S proteasome non-ATPase regulatory subunit 8 [K03031]
- PSMD1 (112872149): 26S proteasome non-ATPase regulatory subunit 1 [K03032]
- PSMD3 (112854113): 26S proteasome non-ATPase regulatory subunit 3 [K03033]
- PSMD12 (112864467): 26S proteasome non-ATPase regulatory subunit 12 [K03035]
- PSMD11 (112852693): 26S proteasome non-ATPase regulatory subunit 11 [K03036]
- PSMD6 (112852521): 26S proteasome non-ATPase regulatory subunit 6 isoform X1 [K03037]
- PSMD7 (112857328): 26S proteasome non-ATPase regulatory subunit 7 [K03038]
- PSMD13 (112851991): 26S proteasome non-ATPase regulatory subunit 13 [K03039]
- PSMC2 (112866304): 26S proteasome regulatory subunit 7 [K03061]
- PSMC1 (112856402): 26S proteasome regulatory subunit 4 [K03062]
- PSMC4 (112850709): 26S proteasome regulatory subunit 6B isoform X1 [K03063]
- PSMC6 (112856484): 26S proteasome regulatory subunit 10B isoform X1 [K03064]
- PSMC3 (112865190): 26S proteasome regulatory subunit 6A [K03065]
- PSMC5 (112864552): 26S proteasome regulatory subunit 8 isoform X1 [K03066]
- GSK3B (112850475): glycogen synthase kinase-3 beta isoform X1 [K03083; EC 2.7.11.26]
- CSNK2A2 (112857283): casein kinase II subunit alpha' [K03097; EC 2.7.11.1]
- CSNK2A1 (112868927): casein kinase II subunit alpha [K03097; EC 2.7.11.1]
- CSNK2B (112853642): casein kinase II subunit beta [K03115]
- TNF (112853630): tumor necrosis factor [K03156]
- EIF2S1 (112855314): eukaryotic translation initiation factor 2 subunit 1 [K03237]
- 112853784: heat shock 70 kDa protein 1-like [K03283]
- 112853785: heat shock 70 kDa protein 1-like [K03283]
- HSPA8 (112865282): LOW QUALITY PROTEIN: heat shock cognate 71 kDa protein [K03283]
- ND1 (11473378): NADH dehydrogenase subunit 1 [K03878; EC 7.1.1.2]
- ND2 (11473379): NADH dehydrogenase subunit 2 [K03879; EC 7.1.1.2]
- ND3 (11473385): NADH dehydrogenase subunit 3 [K03880; EC 7.1.1.2]
- ND4 (11473377): NADH dehydrogenase subunit 4 [K03881; EC 7.1.1.2]
- ND4L (11473386): NADH dehydrogenase subunit 4L [K03882; EC 7.1.1.2]
- ND5 (11473374): NADH dehydrogenase subunit 5 [K03883; EC 7.1.1.2]
- ND6 (11473375): NADH dehydrogenase subunit 6 [K03884; EC 7.1.1.2]
- NDUFS1 (112869732): NADH-ubiquinone oxidoreductase 75 kDa subunit, mitochondrial isoform X1 [K03934; EC 7.1.1.2]
- NDUFS2 (112851625): NADH dehydrogenase [ubiquinone] iron-sulfur protein 2, mitochondrial [K03935; EC 7.1.1.2]
- NDUFS3 (112865371): NADH dehydrogenase [ubiquinone] iron-sulfur protein 3, mitochondrial [K03936; EC 7.1.1.2]
- NDUFS4 (112860962): NADH dehydrogenase [ubiquinone] iron-sulfur protein 4, mitochondrial isoform X1 [K03937]
- NDUFS5 (112872093): NADH dehydrogenase [ubiquinone] iron-sulfur protein 5 [K03938]
- NDUFS6 (112861125): NADH dehydrogenase [ubiquinone] iron-sulfur protein 6, mitochondrial [K03939]
- NDUFS7 (112852781): NADH dehydrogenase [ubiquinone] iron-sulfur protein 7, mitochondrial [K03940; EC 7.1.1.2]
- NDUFS8 (112851977): NADH dehydrogenase [ubiquinone] iron-sulfur protein 8, mitochondrial [K03941; EC 7.1.1.2]
- NDUFV1 (112852033): NADH dehydrogenase [ubiquinone] flavoprotein 1, mitochondrial isoform X1 [K03942; EC 7.1.1.2]
- NDUFV2 (112868105): NADH dehydrogenase [ubiquinone] flavoprotein 2, mitochondrial [K03943; EC 7.1.1.2]
- NDUFV3 (112850447): NADH dehydrogenase [ubiquinone] flavoprotein 3, mitochondrial [K03944]
- 112859395: NADH dehydrogenase (ubiquinone) 1 alpha subcomplex subunit 1 [K03945]
- NDUFA1 (112871256): LOW QUALITY PROTEIN: NADH dehydrogenase [ubiquinone] 1 alpha subcomplex subunit 1 [K03945]
- NDUFA2 (112861044): NADH dehydrogenase [ubiquinone] 1 alpha subcomplex subunit 2 isoform X1 [K03946]
- NDUFA3 (112851148): NADH dehydrogenase [ubiquinone] 1 alpha subcomplex subunit 3 isoform X1 [K03947]
- COXFA4L2 (112863770): NADH dehydrogenase [ubiquinone] 1 alpha subcomplex subunit 4-like 2 [K03948]
- COXFA4 (112866744): cytochrome c oxidase subunit NDUFA4 [K03948]
- 112850499: NADH dehydrogenase (ubiquinone) 1 alpha subcomplex subunit 5 [K03949]
- NDUFA5 (112866670): NADH dehydrogenase [ubiquinone] 1 alpha subcomplex subunit 5 isoform X1 [K03949]
- NDUFA6 (112863619): NADH dehydrogenase [ubiquinone] 1 alpha subcomplex subunit 6 [K03950]
- NDUFA8 (112871796): NADH dehydrogenase [ubiquinone] 1 alpha subcomplex subunit 8 [K03952]
- NDUFA9 (112867527): NADH dehydrogenase [ubiquinone] 1 alpha subcomplex subunit 9, mitochondrial [K03953]
- NDUFA10 (112867674): NADH dehydrogenase [ubiquinone] 1 alpha subcomplex subunit 10, mitochondrial [K03954]
- NDUFAB1 (112853284): acyl carrier protein, mitochondrial [K03955]
- NDUFA11 (112852859): NADH dehydrogenase [ubiquinone] 1 alpha subcomplex subunit 11 [K03956]
- NDUFB1 (112856171): NADH dehydrogenase [ubiquinone] 1 beta subcomplex subunit 1 [K03957]
- NDUFB2 (112866888): NADH dehydrogenase [ubiquinone] 1 beta subcomplex subunit 2, mitochondrial [K03958]
- NDUFB3 (112848529): NADH dehydrogenase [ubiquinone] 1 beta subcomplex subunit 3 [K03959]
- NDUFB4 (112850222): NADH dehydrogenase [ubiquinone] 1 beta subcomplex subunit 4 [K03960]
- NDUFB5 (112849670): NADH dehydrogenase [ubiquinone] 1 beta subcomplex subunit 5, mitochondrial isoform X1 [K03961]
- NDUFB6 (112861170): NADH dehydrogenase [ubiquinone] 1 beta subcomplex subunit 6 isoform X1 [K03962]
- NDUFB8 (112854315): NADH dehydrogenase [ubiquinone] 1 beta subcomplex subunit 8, mitochondrial [K03964]
- NDUFB9 (112859401): NADH dehydrogenase [ubiquinone] 1 beta subcomplex subunit 9 isoform X1 [K03965]
- NDUFB10 (112853318): NADH dehydrogenase [ubiquinone] 1 beta subcomplex subunit 10 [K03966]
- NDUFC1 (112858442): NADH dehydrogenase [ubiquinone] 1 subunit C1, mitochondrial [K03967]
- NDUFC2 (112865346): NADH dehydrogenase (ubiquinone) 1 subunit C2 [K03968]
- C1QA (112862205): complement C1q subcomponent subunit A [K03986]
- C1QB (112862213): complement C1q subcomponent subunit B [K03987]
- C1QC (112871929): complement C1q subcomponent subunit C [K03988]
- C5 (112865031): complement C5 [K03994]
- C6 (112861081): complement component C6 [K03995]
- C7 (112860462): complement component C7 [K03996]
- C8A (112848474): complement component C8 alpha chain [K03997]
- C8B (112872270): complement component C8 beta chain [K03998]
- C8G (112860598): complement component C8 gamma chain [K03999]
- C9 (112861565): complement component C9 [K04000]
- PRKACA (112852313): cAMP-dependent protein kinase catalytic subunit alpha [K04345; EC 2.7.11.11]
- PRKACB (112871920): cAMP-dependent protein kinase catalytic subunit beta isoform X1 [K04345; EC 2.7.11.11]
- PPP3CB (112854258): serine/threonine-protein phosphatase 2B catalytic subunit beta isoform isoform X1 [K04348; EC 3.1.3.16]
- PPP3CA (112858792): serine/threonine-protein phosphatase 2B catalytic subunit alpha isoform [K04348; EC 3.1.3.16]
- PPP3CC (112869884): serine/threonine-protein phosphatase 2B catalytic subunit gamma isoform [K04348; EC 3.1.3.16]
- MAPK3 (112856394): mitogen-activated protein kinase 3 [K04371; EC 2.7.11.24]
- MAPK1 (112870302): mitogen-activated protein kinase 1 [K04371; EC 2.7.11.24]
- ATF4 (112863930): cyclic AMP-dependent transcription factor ATF-4 [K04374]
- IL1A (112864204): interleukin-1 alpha [K04383]
- RAC1 (112859959): ras-related C3 botulinum toxin substrate 1 [K04392]
- CASP9 (112861739): caspase-9 [K04399; EC 3.4.22.62]
- MAPK8 (112854846): mitogen-activated protein kinase 8 isoform X1 [K04440; EC 2.7.11.24]
- MAPK10 (112859092): mitogen-activated protein kinase 10 isoform X1 [K04440; EC 2.7.11.24]
- MAPK9 (112861322): mitogen-activated protein kinase 9 isoform X1 [K04440; EC 2.7.11.24]
- MAPK13 (112862836): mitogen-activated protein kinase 13 [K04441; EC 2.7.11.24]
- MAPK14 (112862837): mitogen-activated protein kinase 14 [K04441; EC 2.7.11.24]
- MAPK12 (112863384): mitogen-activated protein kinase 12 [K04441; EC 2.7.11.24]
- ATF2 (112848765): cyclic AMP-dependent transcription factor ATF-2 isoform X1 [K04450]
- DDIT3 (112863246): DNA damage-inducible transcript 3 protein [K04452]
- IL1B (112864068): interleukin-1 beta [K04519]
- SOD1 (112849351): superoxide dismutase [Cu-Zn] [K04565; EC 1.15.1.1]
- 112865165: caspase-12-like [K04741; EC 3.4.22.-]
- CACNA1B (112860864): voltage-dependent N-type calcium channel subunit alpha-1B [K04849]
- CACNA1C (112867221): voltage-dependent L-type calcium channel subunit alpha-1C [K04850]
- CACNA1D (112852481): voltage-dependent L-type calcium channel subunit alpha-1D [K04851]
- CACNA1F (112871144): voltage-dependent L-type calcium channel subunit alpha-1F isoform X1 [K04853]
- CACNA1S (112857700): LOW QUALITY PROTEIN: voltage-dependent L-type calcium channel subunit alpha-1S [K04857]
- ITPR1 (112858201): inositol 1,4,5-trisphosphate receptor type 1 isoform X1 [K04958]
- ITPR2 (112867360): inositol 1,4,5-trisphosphate receptor type 2 [K04959]
- ITPR3 (112862849): inositol 1,4,5-trisphosphate receptor type 3 [K04960]
- RYR1 (112851287): ryanodine receptor 1 [K04961]
- RYR2 (112851518): ryanodine receptor 2 [K04962]
- RYR3 (112855628): LOW QUALITY PROTEIN: ryanodine receptor 3 [K04963]
- GRIN2A (112853155): glutamate receptor ionotropic, NMDA 2A [K05209]
- GRIN2B (112867262): glutamate receptor ionotropic, NMDA 2B [K05210]
- GRIN3A (112861457): glutamate receptor ionotropic, NMDA 3A [K05213]
- IL6 (112866659): interleukin-6 [K05405]
- PRNP (112869718): major prion protein [K05634]
- LAMC1 (112857632): laminin, gamma 1 [K05635]
- FYN (112862059): tyrosine-protein kinase Fyn isoform X1 [K05703; EC 2.7.10.2]
- VDAC1 (112861387): LOW QUALITY PROTEIN: voltage-dependent anion-selective channel protein 1 [K05862]
- SLC25A31 (112858372): ADP/ATP translocase 4 [K05863]
- SLC25A4 (112869897): ADP/ATP translocase 1 [K05863]
- SLC25A5 (112870821): ADP/ATP translocase 2 [K05863]
- SLC25A6 (112871659): ADP/ATP translocase 3 isoform X1 [K05863]
- CREB1 (112848555): cyclic AMP-responsive element-binding protein 1 isoform X1 [K05870]
- PRKCD (112852480): protein kinase C delta type [K06068; EC 2.7.11.13]
- PPP3R2 (112861555): calcineurin subunit B type 2 [K06268]
- PPP3R1 (112869328): calcineurin subunit B type 1 [K06268]
- CAV1 (112866745): caveolin 1 [K06278]
- NCAM2 (112849796): neural cell adhesion molecule 2 [K06491]
- NCAM1 (112865871): neural cell adhesion molecule 1 [K06491]
- PSMD9 (112870279): 26S proteasome non-ATPase regulatory subunit 9 isoform X1 [K06693]
- 112857710: tubulin alpha chain-like [K07374]
- TUBA8 (112867249): tubulin alpha-8 chain [K07374]
- TUBAL3 (112867334): tubulin alpha chain-like 3 [K07374]
- 112870317: tubulin alpha-3 chain [K07374]
- TUBA4A (112872268): tubulin alpha-4A chain [K07374]
- TUBB2B (112853398): tubulin beta-2 chain-like [K07375]
- TUBB2A (112853544): tubulin beta-2A chain [K07375]
- TUBB (112853548): tubulin beta chain isoform X1 [K07375]
- TUBB3 (112857201): tubulin beta-3 chain [K07375]
- TUBB4B (112860891): tubulin beta-4B chain [K07375]
- TUBB6 (112868247): tubulin beta-6 chain [K07375]
- TUBB1 (112868868): tubulin beta-1 chain isoform X1 [K07375]
- RAC2 (112863355): ras-related C3 botulinum toxin substrate 2 [K07860]
- CYBA (112857529): cytochrome b-245 light chain [K08009]
- NCF2 (112857631): neutrophil cytosol factor 2 isoform X1 [K08010]
- NCF1 (112859882): neutrophil cytosol factor 1 [K08011]
- NCF4 (112863350): neutrophil cytosol factor 4 [K08012]
- 112866368: cytochrome c [K08738]
- CYCS (112866541): cytochrome c [K08738]
- 112870556: cytochrome c [K08738]
- EIF2AK3 (112864237): eukaryotic translation initiation factor 2-alpha kinase 3 [K08860; EC 2.7.11.1]
- CREB5 (112866756): cyclic AMP-responsive element-binding protein 5 [K09047]
- CREB3L4 (112851773): cyclic AMP-responsive element-binding protein 3-like protein 4 isoform X1 [K09048]
- CREB3L3 (112852536): cyclic AMP-responsive element-binding protein 3-like protein 3 isoform X1 [K09048]
- CREB3L1 (112865439): cyclic AMP-responsive element-binding protein 3-like protein 1 [K09048]
- CREB3L2 (112866754): cyclic AMP-responsive element-binding protein 3-like protein 2 [K09048]
- CREB3 (112871786): LOW QUALITY PROTEIN: cyclic AMP-responsive element-binding protein 3 [K09048]
- ATF6B (112853637): cyclic AMP-dependent transcription factor ATF-6 beta isoform X1 [K09049]
- EGR1 (112860657): early growth response protein 1 [K09203]
- HSPA5 (112850502): endoplasmic reticulum chaperone BiP [K09490; EC 5.6.1.10]
- STIP1 (112852042): stress-induced-phosphoprotein 1 [K09553]
- PPIF (112854251): peptidyl-prolyl cis-trans isomerase F, mitochondrial [K09565; EC 5.2.1.8]
- KIF5C (112848974): kinesin heavy chain [K10396; EC 5.6.1.3]
- KIF5A (112863775): kinesin heavy chain [K10396; EC 5.6.1.3]
- KIF5B (112867749): kinesin-1 heavy chain [K10396; EC 5.6.1.3]
- KLC3 (112851001): kinesin light chain 3 isoform X1 [K10407]
- KLC2 (112852008): kinesin light chain 2 isoform X1 [K10407]
- KLC1 (112855198): kinesin light chain 1 [K10407]
- KLC4 (112862004): kinesin light chain 4 isoform X1 [K10407]
- SEM1 (112862736): 26S proteasome complex subunit SEM1 [K10881]
- NDUFB11 (112870588): NADH dehydrogenase [ubiquinone] 1 beta subcomplex subunit 11, mitochondrial [K11351]
- NDUFA12 (112863598): NADH dehydrogenase [ubiquinone] 1 alpha subcomplex subunit 12 [K11352]
- NDUFA13 (112852861): NADH dehydrogenase [ubiquinone] 1 alpha subcomplex subunit 13 [K11353]
- CCL5 (112852789): C-C motif chemokine 5 [K12499]
- CAV2 (112867055): caveolin 2 [K12958]
- CAV3 (112858686): caveolin 3 [K12959]
- VDAC2 (112854800): voltage-dependent anion-selective channel protein 2 [K15040]
- VDAC3 (112858617): voltage-dependent anion-selective channel protein 3 isoform X1 [K15041]
- MCU (112854508): calcium uniporter protein, mitochondrial [K20858]
- CYBB (112871449): NADPH oxidase 2 [K21421; EC 1.-.-.-]
